Pyrimidine biosynthesis in Fructilactobacillus sanfranciscensis LS451

Genome GCF_009496975.1 (Bacilli); 8 of 10 orthologous groups present.

- PyrB, Asparta (COG0540; Hte carbamoyltransferase, catalytic subunit): LS451_RS02965 (WP_056957641.1, 314 aa)
- AllB, Dihydroorotase (COG0044; EC 3.5.2.3): LS451_RS02970 (WP_056957640.1, 423 aa)
- PyrD, Dihydroorotate dehydrogenase (COG0167; EC 1.3.5.2): LS451_RS02960 (WP_056957642.1, 313 aa)
- PyrE, Orotate phosphoribosyltransferase (COG0461; EC 2.4.2.10): LS451_RS06275 (WP_056958395.1, 210 aa)
- PyrF, Orotidine-5'-phosphate decarboxylase (COG0284; EC 4.1.1.23): LS451_RS06280 (WP_056958397.1, 238 aa)
- Adk, Adenylate kinase (COG0563; EC 2.7.4.3): LS451_RS05745 (WP_041817916.1, 219 aa)
- PyrH, Uridylate kinase (COG0528; EC 2.7.4.22): LS451_RS04230 (WP_014082094.1, 240 aa)
- PyrG, CTP synthase (UTP-ammonia lyase) (COG0504; EC 6.3.4.2): LS451_RS01965 (WP_056957994.1, 538 aa)
Not found in this genome: PyrC (COG0418), Ndk (COG0105)
